One subsystem of Lactobacillus parakefiri strain KR (Tjmoutinho/Lactobacillus), a genome-scale metabolic model of Lentilactobacillus parakefiri: 7 reactions and 9 genes.
The model file names no subsystems; reactions are grouped by the subsystem or pathway that their identifiers have in BiGG, VMH, KEGG or MetaCyc, so a group may be only a fragment of its pathway.

1. (S)-2-Methyl-3-oxopropanoyl-CoA:pyruvate carboxyltransferase, EC 2.1.3.1
   Pyruvate + D-methylmalonyl-CoA <=> Oxaloacetate + Propionyl-CoA  (cytosol)
   Genes: 152332_._5_._peg_._1456

2. Malonyl-CoA:pyruvate carboxytransferase, EC 2.1.3.1
   Pyruvate + Malonyl-CoA <=> Acetyl-CoA + Oxaloacetate  (cytosol)
   Genes: 152332_._5_._peg_._1456

3. propanoyl-CoA:phosphate propanoyltransferase, EC 2.3.1.-, 2.3.1.222, 2.3.1.8
   Phosphate + Propionyl-CoA <=> CoA + Propionyl phosphate  (cytosol)
   Genes: 152332_._5_._peg_._357

4. ATP:propanoate phosphotransferase, EC 2.7.2.1, 2.7.2.15
   ATP + Propionate <=> ADP + Propionyl phosphate  (cytosol)
   Genes: 152332_._5_._peg_._1512 or 152332_._5_._peg_._732

5. 3-oxopropanoate:NADP+ oxidoreductase (CoA-malonylating), EC 1.2.1.-, 1.2.1.18, 1.2.1.75
   NADP + CoA + 3-Oxopropanoate <=> NADPH + H+ + Malonyl-CoA  (cytosol)
   Genes: 152332_._5_._peg_._1983

6. Propane-1,3-diol:NAD+ 1-oxidoreductase, EC 1.1.1.1, 1.1.1.202
   NADH + H+ + Propanal <=> NAD + Optal  (cytosol)
   Genes: 152332_._5_._peg_._2493

7. 2-Hydroxybutyrate:NAD+ oxidoreductase, EC 1.1.1.27
   NAD + 2-Hydroxybutyrate <=> NADH + H+ + 2-Oxobutyrate  (cytosol)
   Genes: 152332_._5_._peg_._1441 or 152332_._5_._peg_._1447 or 152332_._5_._peg_._2218

Subsystem: Propanoate metabolism